SNARE interactions in vesicular transport - Spodoptera litura (tobacco cutworm)
KEGG pathway sliu04130
Organism: Spodoptera litura (tobacco cutworm) (Eukaryotes > Animals > Insects > Lepidoptera)
Genes are placed on KEGG's reference pathway by orthology. The organism may not use every step.
Class: Genetic Information Processing > Folding, sorting and degradation

Interactions and regulation (reference wiring, genes placed by orthology)
* 111349072 [VAMP2]/111358228 [VAMP2]/111362057 [VAMP2] activates Syx1A/111348542 [STX1B_2_3].
* Ykt6 activates the complex of Vti1a + Syx7.
* Bet1 activates the complex of Sec22 + Membrin + Syx5.
* Sec22 activates the complex of Sec20 + Use1 + Syx18.

Genes
* Syx1A (111351653): syntaxin-1A isoform X1 [K04560]
* 111348542: syntaxin-1A-like isoform X1 [K08486]
* Syx7 (111360527): syntaxin-7 [K08488]
* Syx16 (111351174): syntaxin-16 isoform X1 [K08489]
* Syx5 (111348533): syntaxin-5 [K08490]
* Syx18 (111355038): syntaxin-18 [K08492]
* Vti1a (111354025): vesicle transport through interaction with t-SNAREs homolog 1A [K08493]
* Gos28 (111360401): Golgi SNAP receptor complex member 1 [K08495]
* Membrin (111358454): probable Golgi SNAP receptor complex member 2 [K08496]
* Sec20 (111351809): vesicle transport protein SEC20 [K08497]
* Syx6 (111360786): syntaxin-6 [K08498]
* Bet1 (111347741): BET1 homolog [K08504]
* Use1 (111347864): vesicle transport protein USE1 [K08507]
* Snap29 (111359960): synaptosomal-associated protein 29 [K08509]
* 111349072: vesicle-associated membrane protein 2-like isoform X1 [K13504]
* 111358228: synaptobrevin-1-like [K13504]
* 111362057: vesicle-associated membrane protein 2-like isoform X1 [K13504]
* Vamp7 (111358390): vesicle-associated membrane protein 7 [K08515]
* LOC111358671 (111358671): uncharacterized protein LOC111358671 [K08515]
* Ykt6 (111363409): synaptobrevin homolog YKT6 [K08516]
* Sec22 (111355184): vesicle-trafficking protein SEC22b [K08517]
